DTDP-L-rhamnose biosynthesis in Coleofasciculus chthonoplastes PCC 7420

Class: Carbohydrate biosynthesis. Proteins placed by automatic annotation (unreviewed entries).

Member: dTDP-4-dehydrorhamnose 3,5-epimerase (EC 5.1.3.13). Genes: MC7420_5156 (B4W1K0)
  dTDP-4-dehydro-6-deoxy-alpha-D-glucose = dTDP-4-dehydro-beta-L-rhamnose [RHEA:16969]
Other members. Genes: MC7420_5071 (B4W1K1)
